# Phosphonate and phosphinate metabolism - Brucella pseudintermedia
KEGG pathway bpsn00440
Organism: Brucella pseudintermedia (Prokaryotes > Bacteria > Alphaproteobacteria > Brucella)
Projected from a reference pathway through KEGG orthologs, so not all of it need apply to this organism.
Class: Metabolism > Metabolism of other amino acids

Natural products containing carbon-phosphorous bonds, so-called C-P compounds, are derivatives of phosphonate and phosphinate with substitution of alkyl group for hydrogen of phosphorus-hydrogen bonds. C-P compounds have been found in many organisms, but only protists and bacteria, mostly Actinobacteria, have biosynthetic capacity. A common reaction in the biosynthetic pathway is C-P bond forming reaction from phosphoenolpyruvate (PEP) to phosphonopyruvate (PnPy) catalyzed by PEP phosphomutase. 2-Aminoethylphosphonate (AEP) is the most abundant C-P compound in the natural world. AEP derivatives include phosphonoprotein, phosphonoglycan, and phosphonolipid. Other known C-P compounds are bioactive substances used in medicine (antibiotics) and agriculture (herbicide) such as fosfomycin, FR-33289, rhizocticin, and bialaphos.

Reactions:
- Methylphosphonate => alpha-D-Ribose 1-methylphosphonate 5-triphosphate. ATP + Methylphosphonate <=> alpha-D-Ribose 1-methylphosphonate 5-triphosphate + Adenine (R10185, EC 2.7.8.37). Catalysed by alpha-D-ribose 1-methylphosphonate 5-triphosphate synthase subunit PhnL: phnL (NIK97_02735); alpha-D-ribose 1-methylphosphonate 5-triphosphate synthase subunit PhnI: NIK97_02720; alpha-D-ribose 1-methylphosphonate 5-triphosphate synthase subunit PhnH: phnH (NIK97_02715); alpha-D-ribose 1-methylphosphonate 5-triphosphate synthase subunit PhnG: phnG (NIK97_02710).
- alpha-D-Ribose 1-methylphosphonate 5-triphosphate => alpha-D-Ribose 1-methylphosphonate 5-phosphate. alpha-D-Ribose 1-methylphosphonate 5-triphosphate + H2O <=> alpha-D-Ribose 1-methylphosphonate 5-phosphate + Diphosphate (R10186, EC 3.6.1.63). Catalysed by alpha-D-ribose 1-methylphosphonate 5-triphosphate diphosphatase: NIK97_02025, NIK97_02745.
- alpha-D-Ribose 1-methylphosphonate 5-phosphate => Methane + alpha-D-Ribose 1,2-cyclic phosphate 5-phosphate. alpha-D-Ribose 1-methylphosphonate 5-phosphate + S-Adenosyl-L-methionine + Reduced acceptor <=> alpha-D-Ribose 1,2-cyclic phosphate 5-phosphate + Methane + L-Methionine + 5'-Deoxyadenosine + Acceptor (R10204, EC 4.7.1.1). Catalysed by alpha-D-ribose 1-methylphosphonate 5-phosphate C-P lyase: NIK97_02725.
- alpha-D-Ribose 1,2-cyclic phosphate 5-phosphate => D-Ribose 1,5-bisphosphate. alpha-D-Ribose 1,2-cyclic phosphate 5-phosphate + H2O <=> D-Ribose 1,5-bisphosphate (R10205, EC 3.1.4.55). Catalysed by phosphoribosyl 1,2-cyclic phosphate phosphodiesterase: NIK97_03280.
